Peptidoglycan biosynthesis in Sphingobacterium siyangense

Class: Cell wall biogenesis. Proteins placed by automatic annotation (unreviewed entries).

Member: D-alanine--D-alanine ligase (EC 6.3.2.4). Genes: ddl (BCY89_12650, A0A420FJG5)
  2 D-alanine + ATP = D-alanyl-D-alanine + ADP + phosphate + H(+) [RHEA:11224]
Member: UDP-N-acetylmuramate dehydrogenase (EC 1.3.1.98). Genes: murB (BCY89_09665, A0A420FQQ2)
  UDP-N-acetyl-alpha-D-muramate + NADP(+) = UDP-N-acetyl-3-O-(1-carboxyvinyl)-alpha-D-glucosamine + NADPH + H(+) [RHEA:12248]
Member: glutamate racemase (EC 5.1.1.3). Genes: murI (BCY89_02265, A0A420GAV7)
  L-glutamate = D-glutamate [RHEA:12813]
Member: UDP-N-acetylmuramoyl-L-alanine--D-glutamate ligase (EC 6.3.2.9). Genes: murD (BCY89_12525, A0A420FJL5)
  UDP-N-acetyl-alpha-D-muramoyl-L-alanine + D-glutamate + ATP = UDP-N-acetyl-alpha-D-muramoyl-L-alanyl-D-glutamate + ADP + phosphate + H(+) [RHEA:16429]
Member: UDP-N-acetylglucosamine 1-carboxyvinyltransferase (EC 2.5.1.7). Genes: murA (BCY89_23975, A0A420G552)
  phosphoenolpyruvate + UDP-N-acetyl-alpha-D-glucosamine = UDP-N-acetyl-3-O-(1-carboxyvinyl)-alpha-D-glucosamine + phosphate [RHEA:18681]
Member: UDP-N-acetylmuramate--L-alanine ligase (EC 6.3.2.8). Genes: murC (BCY89_12540, A0A420FJE7)
  UDP-N-acetyl-alpha-D-muramate + L-alanine + ATP = UDP-N-acetyl-alpha-D-muramoyl-L-alanine + ADP + phosphate + H(+) [RHEA:23372]
Member: UDP-N-acetylmuramoyl-L-alanyl-D-glutamate--2,6-diaminopimelate ligase (EC 6.3.2.13). Genes: murE (BCY89_12515, A0A420FJD5)
  UDP-N-acetyl-alpha-D-muramoyl-L-alanyl-D-glutamate + meso-2,6-diaminopimelate + ATP = UDP-N-acetyl-alpha-D-muramoyl-L-alanyl-gamma-D-glutamyl-meso-2,6-diaminopimelate + ADP + phosphate + H(+) [RHEA:23676]
Member: peptidoglycan glycosyltransferase (EC 2.4.99.28). Genes: mtgA (BCY89_24995, A0A420G3E0)
  [GlcNAc-(1->4)-Mur2Ac(oyl-L-Ala-gamma-D-Glu-L-Lys-D-Ala-D-Ala)](n)-di-trans,octa-cis-undecaprenyl diphosphate + beta-D-GlcNAc-(1->4)-Mur2Ac(oyl-L-Ala-gamma-D-Glu-L-Lys-D-Ala-D-Ala)-di-trans,octa-cis-undecaprenyl diphosphate = [GlcNAc-(1->4)-Mur2Ac(oyl-L-Ala-gamma-D-Glu-L-Lys-D-Ala-D-Ala)](n+1)-di-trans,octa-cis-undecaprenyl diphosphate + di-trans,octa-cis-undecaprenyl diphosphate + H(+) [RHEA:23708]
Member: UDP-N-acetylmuramoyl-tripeptide--D-alanyl-D-alanine ligase (EC 6.3.2.10). Genes: murF (BCY89_11440, A0A420FMY4)
  D-alanyl-D-alanine + UDP-N-acetyl-alpha-D-muramoyl-L-alanyl-gamma-D-glutamyl-meso-2,6-diaminopimelate + ATP = UDP-N-acetyl-alpha-D-muramoyl-L-alanyl-gamma-D-glutamyl-meso-2,6-diaminopimeloyl-D-alanyl-D-alanine + ADP + phosphate + H(+) [RHEA:28374]
Member: phospho-N-acetylmuramoyl-pentapeptide-transferase (EC 2.7.8.13). Genes: mraY (BCY89_12520, A0A420FJE2)
  UDP-N-acetyl-alpha-D-muramoyl-L-alanyl-gamma-D-glutamyl-meso-2,6-diaminopimeloyl-D-alanyl-D-alanine + di-trans,octa-cis-undecaprenyl phosphate = di-trans,octa-cis-undecaprenyl diphospho-N-acetyl-alpha-D-muramoyl-L-alanyl-D-glutamyl-meso-2,6-diaminopimeloyl-D-alanyl-D-alanine + UMP [RHEA:28386]
Member: undecaprenyldiphospho-muramoylpentapeptide beta-N-acetylglucosaminyltransferase (EC 2.4.1.227). Genes: murG (BCY89_12535, A0A420FJD6)
  di-trans,octa-cis-undecaprenyl diphospho-N-acetyl-alpha-D-muramoyl-L-alanyl-D-glutamyl-meso-2,6-diaminopimeloyl-D-alanyl-D-alanine + UDP-N-acetyl-alpha-D-glucosamine = di-trans,octa-cis-undecaprenyl diphospho-[N-acetyl-alpha-D-glucosaminyl-(1->4)]-N-acetyl-alpha-D-muramoyl-L-alanyl-D-glutamyl-meso-2,6-diaminopimeloyl-D-alanyl-D-alanine + UDP + H(+) [RHEA:31227]
Other members. Genes: BCY89_07920 (A0A420FQL8), BCY89_04565 (A0A420FVH2), BCY89_06010 (A0A420FW87)
